Protoheme biosynthesis in Neisseria flavescens NRL30031/H210

Class: Porphyrin-containing compound metabolism. Proteins placed by automatic annotation (unreviewed entries).

Sub-pathway: protoheme from protoporphyrin-IX
Step 1 of 1: protoporphyrin ferrochelatase (EC 4.98.1.1); coproporphyrin ferrochelatase (EC 4.99.1.9). Genes: hemH (NEIFLAOT_01693, C0EP03)
  heme b + 2 H(+) = protoporphyrin IX + Fe(2+) [RHEA:22584]
  Fe-coproporphyrin III + 2 H(+) = coproporphyrin III + Fe(2+) [RHEA:49572]

Not placed at a step:
Other members. Genes: NEIFLAOT_00738 (C0ELD3)
